Organism: Thermovibrio ammonificans HB-1. Proteins placed by automatic annotation (unreviewed entries).

Sub-pathway: 1-deoxy-D-xylulose 5-phosphate from D-glyceraldehyde 3-phosphate and pyruvate
Step 1 of 1: 1-deoxy-D-xylulose-5-phosphate synthase (EC 2.2.1.7). Genes: dxs (Theam_0011, E8T2R0)
  D-glyceraldehyde 3-phosphate + pyruvate + H(+) = 1-deoxy-D-xylulose 5-phosphate + CO2 [RHEA:12605]

Pathway: 1-deoxy-D-xylulose 5-phosphate biosynthesis (metabolic intermediate biosynthesis) in Thermovibrio ammonificans HB-1.
